L-serine degradation

Organism: Saccharomyces cerevisiae S288C
Source: YeastCyc 27.5
This pathway was predicted computationally in this organism.

Identifier: SERDEG-PWY
Pathway class: L-serine Degradation
Evidence: computational
References: PMID 1628804

Steps:
1. L-serine => 2-aminoprop-2-enoate + H2O (RXN-15125)
   enzyme: L-serine deaminase, encoded by CHA1 (YCL064C)
2. 2-aminoprop-2-enoate => 2-iminopropanoate (RXN-15124; spontaneous)
   part of the overall reaction L-serine => pyruvate + ammonium
   enzyme: L-serine/L-threonine ammonia-lyase, encoded by CHA1 (YCL064C)
3. 2-iminopropanoate + H2O => pyruvate + ammonium (EC 3.5.99.10; RXN-15127; spontaneous)
   part of the overall reaction L-serine => pyruvate + ammonium
   enzyme: L-serine/L-threonine ammonia-lyase, encoded by CHA1 (YCL064C)

Genes (1): CHA1
